AMP biosynthesis via salvage pathway in Poecile atricapillus

Class: Purine metabolism. Proteins placed by automatic annotation (unreviewed entries).

Sub-pathway: AMP from adenine
Step 1 of 1: adenine phosphoribosyltransferase (EC 2.4.2.7). Genes: Aprt (POEATR_R02938, A0A7K7QTW7)
  AMP + diphosphate = 5-phospho-alpha-D-ribose 1-diphosphate + adenine [RHEA:16609]

Sub-pathway: AMP from adenosine
Step 1 of 1: adenosine kinase (EC 2.7.1.20). Genes: Adk (POEATR_R13620, A0A7K7Q6Z5)
  adenosine + ATP = AMP + ADP + H(+) [RHEA:20824]
